# Metabolism of xenobiotics by cytochrome P450 - Pangasianodon hypophthalmus (striped catfish)
KEGG pathway phyp00980
Organism: Pangasianodon hypophthalmus (striped catfish) (Eukaryotes > Animals > Fishes > Siluriformes)
The steps and any description are KEGG's general ones. This genome's genes are matched to them by orthology.
Class: Metabolism > Xenobiotics biodegradation and metabolism

## Reactions
* (1R,2S)-Naphthalene 1,2-oxide => (1R)-Hydroxy-(2R)-glutathionyl-1,2-dihydronaphthalene. (1R,2S)-Naphthalene 1,2-oxide + Glutathione <=> (1R)-Hydroxy-(2R)-glutathionyl-1,2-dihydronaphthalene (R07002, EC 2.5.1.18). Catalysed by glutathione S-transferase: 113525098, gstt2 (113525108), 113528316, mgst1 (113531779), gstt1b (113535661), mgst3b (113541959), gsta.1 (113542005), gsto1 (113543512), mgst3a (113546877); glutathione S-transferase kappa 1: 113533953, 113533954; glutathione S-transferase P: gstp1 (113530137).
* (1R,2S)-Naphthalene 1,2-oxide => 1,2-Dihydronaphthalene-1,2-diol. (1R,2S)-Naphthalene 1,2-oxide + H2O <=> 1,2-Dihydronaphthalene-1,2-diol (R07013, EC 3.3.2.9). Catalysed by microsomal epoxide hydrolase: ephx5 (113542048).
* 1,2-Dihydronaphthalene-1,2-diol => Naphthalene-1,2-diol. 1,2-Dihydronaphthalene-1,2-diol + NADP+ <=> Naphthalene-1,2-diol + NADPH + H+ (R07015, EC 1.3.1.20). Catalysed by dihydrodiol dehydrogenase / D-xylose 1-dehydrogenase (NADP): dhdh.2 (113526400).
* (1S,2R)-Naphthalene 1,2-oxide => (1R)-Glutathionyl-(2R)-hydroxy-1,2-dihydronaphthalene. (1S,2R)-Naphthalene 1,2-oxide + Glutathione <=> (1R)-Glutathionyl-(2R)-hydroxy-1,2-dihydronaphthalene (R07003, EC 2.5.1.18). Catalysed by glutathione S-transferase: 113525098, gstt2, 113528316, mgst1, gstt1b, mgst3b, gsta.1, gsto1, mgst3a; glutathione S-transferase kappa 1: 113533953, 113533954; glutathione S-transferase P: gstp1.
* (1S,2R)-Naphthalene 1,2-oxide => (1S)-Hydroxy-(2S)-glutathionyl-1,2-dihydronaphthalene. (1S,2R)-Naphthalene 1,2-oxide + Glutathione <=> (1S)-Hydroxy-(2S)-glutathionyl-1,2-dihydronaphthalene (R07004, EC 2.5.1.18). Catalysed by glutathione S-transferase: 113525098, gstt2, 113528316, mgst1, gstt1b, mgst3b, gsta.1, gsto1, mgst3a; glutathione S-transferase kappa 1: 113533953, 113533954; glutathione S-transferase P: gstp1.
* (1S,2R)-Naphthalene 1,2-oxide => 1,2-Dihydronaphthalene-1,2-diol. (1S,2R)-Naphthalene 1,2-oxide + H2O <=> 1,2-Dihydronaphthalene-1,2-diol (R07014, EC 3.3.2.9). Catalysed by microsomal epoxide hydrolase: ephx5.
* 1-Nitronaphthalene-7,8-oxide => 1-Nitro-7-hydroxy-8-glutathionyl-7,8-dihydronaphthalene. 1-Nitronaphthalene-7,8-oxide + Glutathione <=> 1-Nitro-7-hydroxy-8-glutathionyl-7,8-dihydronaphthalene (R07023, EC 2.5.1.18). Catalysed by glutathione S-transferase: 113525098, gstt2, 113528316, mgst1, gstt1b, mgst3b, gsta.1, gsto1, mgst3a; glutathione S-transferase kappa 1: 113533953, 113533954; glutathione S-transferase P: gstp1.
* 1-Nitronaphthalene-7,8-oxide => 1-Nitro-7-glutathionyl-8-hydroxy-7,8-dihydronaphthalene. 1-Nitronaphthalene-7,8-oxide + Glutathione <=> 1-Nitro-7-glutathionyl-8-hydroxy-7,8-dihydronaphthalene (R07024, EC 2.5.1.18). Catalysed by glutathione S-transferase: 113525098, gstt2, 113528316, mgst1, gstt1b, mgst3b, gsta.1, gsto1, mgst3a; glutathione S-transferase kappa 1: 113533953, 113533954; glutathione S-transferase P: gstp1.
* 1-Nitronaphthalene-5,6-oxide => 1-Nitro-5-hydroxy-6-glutathionyl-5,6-dihydronaphthalene. 1-Nitronaphthalene-5,6-oxide + Glutathione <=> 1-Nitro-5-hydroxy-6-glutathionyl-5,6-dihydronaphthalene (R07025, EC 2.5.1.18). Catalysed by glutathione S-transferase: 113525098, gstt2, 113528316, mgst1, gstt1b, mgst3b, gsta.1, gsto1, mgst3a; glutathione S-transferase kappa 1: 113533953, 113533954; glutathione S-transferase P: gstp1.
* 1-Nitronaphthalene-5,6-oxide => 1-Nitro-5-glutathionyl-6-hydroxy-5,6-dihydronaphthalene. 1-Nitronaphthalene-5,6-oxide + Glutathione <=> 1-Nitro-5-glutathionyl-6-hydroxy-5,6-dihydronaphthalene (R07026, EC 2.5.1.18). Catalysed by glutathione S-transferase: 113525098, gstt2, 113528316, mgst1, gstt1b, mgst3b, gsta.1, gsto1, mgst3a; glutathione S-transferase kappa 1: 113533953, 113533954; glutathione S-transferase P: gstp1.
* 1-Nitronaphthalene-5,6-oxide => 1-Nitro-5,6-dihydroxy-dihydronaphthalene. 1-Nitronaphthalene-5,6-oxide + H2O <=> 1-Nitro-5,6-dihydroxy-dihydronaphthalene (R07027, EC 3.3.2.9). Catalysed by microsomal epoxide hydrolase: ephx5.
* Bromobenzene-3,4-oxide => 3,4-Dihydro-3-hydroxy-4-S-glutathionyl bromobenzene. Bromobenzene-3,4-oxide + Glutathione <=> 3,4-Dihydro-3-hydroxy-4-S-glutathionyl bromobenzene (R07069, EC 2.5.1.18). Catalysed by glutathione S-transferase: 113525098, gstt2, 113528316, mgst1, gstt1b, mgst3b, gsta.1, gsto1, mgst3a; glutathione S-transferase kappa 1: 113533953, 113533954; glutathione S-transferase P: gstp1.
* Bromobenzene-3,4-oxide => Bromobenzene-3,4-dihydrodiol. Bromobenzene-3,4-oxide + H2O <=> Bromobenzene-3,4-dihydrodiol (R07071, EC 3.3.2.9). Catalysed by microsomal epoxide hydrolase: ephx5.
* Bromobenzene-2,3-oxide => 2,3-Dihydro-2-S-glutathionyl-3-hydroxy bromobenzene. Bromobenzene-2,3-oxide + Glutathione <=> 2,3-Dihydro-2-S-glutathionyl-3-hydroxy bromobenzene (R07070, EC 2.5.1.18). Catalysed by glutathione S-transferase: 113525098, gstt2, 113528316, mgst1, gstt1b, mgst3b, gsta.1, gsto1, mgst3a; glutathione S-transferase kappa 1: 113533953, 113533954; glutathione S-transferase P: gstp1.
* Bromobenzene-2,3-oxide => Bromobenzene-2,3-dihydrodiol. Bromobenzene-2,3-oxide + H2O <=> Bromobenzene-2,3-dihydrodiol (R07072, EC 3.3.2.9). Catalysed by microsomal epoxide hydrolase: ephx5.
* Benzo[a]pyrene => Benzo[a]pyrene-4,5-oxide + Benzo[a]pyrene-9,10-oxide + Benzo[a]pyrene-7,8-oxide. Benzo[a]pyrene + NADPH + Oxygen + H+ <=> Benzo[a]pyrene-9,10-oxide + NADP+ + H2O (R07079, EC 1.14.14.1). Catalysed by cytochrome P450 family 1 subfamily B1: cyp1b1 (113545523).
* Benzo[a]pyrene-7,8-oxide => Benzo[a]pyrene-7,8-dihydrodiol. Benzo[a]pyrene-7,8-oxide + H2O <=> Benzo[a]pyrene-7,8-dihydrodiol (R07082, EC 3.3.2.9). Catalysed by microsomal epoxide hydrolase: ephx5.
* Benzo[a]pyrene-7,8-dihydrodiol => 7,8-Dihydro-7-hydroxy-8-S-glutathionyl-benzo[a]pyrene. Benzo[a]pyrene-7,8-dihydrodiol + Glutathione <=> 7,8-Dihydro-7-hydroxy-8-S-glutathionyl-benzo[a]pyrene + H2O (R07084, EC 2.5.1.18). Catalysed by glutathione S-transferase: 113525098, gstt2, 113528316, mgst1, gstt1b, mgst3b, gsta.1, gsto1, mgst3a; glutathione S-transferase kappa 1: 113533953, 113533954; glutathione S-transferase P: gstp1.
* Benzo[a]pyrene-7,8-dihydrodiol => Benzo[a]pyrene-7,8-dihydrodiol-9,10-oxide. Benzo[a]pyrene-7,8-dihydrodiol + NADPH + Oxygen + H+ <=> Benzo[a]pyrene-7,8-dihydrodiol-9,10-oxide + NADP+ + H2O (R07085, EC 1.14.14.1). Catalysed by cytochrome P450 family 1 subfamily B1: cyp1b1.
* 9-Hydroxybenzo[a]pyrene => 9-Hydroxybenzo[a]pyrene-4,5-oxide. 9-Hydroxybenzo[a]pyrene + NADPH + Oxygen + H+ <=> 9-Hydroxybenzo[a]pyrene-4,5-oxide + NADP+ + H2O (R07087, EC 1.14.14.1). Catalysed by cytochrome P450 family 1 subfamily B1: cyp1b1.
* Benzo[a]pyrene-4,5-oxide => 4,5-Dihydro-4-hydroxy-5-S-glutathionyl-benzo[a]pyrene. Benzo[a]pyrene-4,5-oxide + Glutathione <=> 4,5-Dihydro-4-hydroxy-5-S-glutathionyl-benzo[a]pyrene (R07083, EC 2.5.1.18). Catalysed by glutathione S-transferase: 113525098, gstt2, 113528316, mgst1, gstt1b, mgst3b, gsta.1, gsto1, mgst3a; glutathione S-transferase kappa 1: 113533953, 113533954; glutathione S-transferase P: gstp1.
* Benzo[a]pyrene => Benzo[a]pyrene-4,5-oxide + Benzo[a]pyrene-9,10-oxide + Benzo[a]pyrene-7,8-oxide. Benzo[a]pyrene + NADPH + Oxygen + H+ <=> Benzo[a]pyrene-7,8-oxide + NADP+ + H2O (R07080, EC 1.14.14.1). Catalysed by cytochrome P450 family 1 subfamily B1: cyp1b1.
* Benzo[a]pyrene => Benzo[a]pyrene-4,5-oxide + Benzo[a]pyrene-9,10-oxide + Benzo[a]pyrene-7,8-oxide. Benzo[a]pyrene + NADPH + Oxygen + H+ <=> Benzo[a]pyrene-4,5-oxide + NADP+ + H2O (R07081, EC 1.14.14.1). Catalysed by cytochrome P450 family 1 subfamily B1: cyp1b1.
* 2,2-Dichloroacetaldehyde => S-(2,2-Dichloro-1-hydroxy)ethyl glutathione. 2,2-Dichloroacetaldehyde + Glutathione <=> S-(2,2-Dichloro-1-hydroxy)ethyl glutathione (R07091, EC 2.5.1.18). Catalysed by glutathione S-transferase: 113525098, gstt2, 113528316, mgst1, gstt1b, mgst3b, gsta.1, gsto1, mgst3a; glutathione S-transferase kappa 1: 113533953, 113533954; glutathione S-transferase P: gstp1.
* 1,1-Dichloroethylene epoxide => 2-(S-Glutathionyl)acetyl chloride. 1,1-Dichloroethylene epoxide + Glutathione <=> 2-(S-Glutathionyl)acetyl chloride + Hydrochloric acid (R07092, EC 2.5.1.18). Catalysed by glutathione S-transferase: 113525098, gstt2, 113528316, mgst1, gstt1b, mgst3b, gsta.1, gsto1, mgst3a; glutathione S-transferase kappa 1: 113533953, 113533954; glutathione S-transferase P: gstp1.
* 2-(S-Glutathionyl)acetyl chloride => 2-(S-Glutathionyl)acetyl glutathione. 2-(S-Glutathionyl)acetyl chloride + Glutathione <=> 2-(S-Glutathionyl)acetyl glutathione + Hydrochloric acid (R07094, EC 2.5.1.18). Catalysed by glutathione S-transferase: 113525098, gstt2, 113528316, mgst1, gstt1b, mgst3b, gsta.1, gsto1, mgst3a; glutathione S-transferase kappa 1: 113533953, 113533954; glutathione S-transferase P: gstp1.
* Chloroacetyl chloride => S-(2-Chloroacetyl)glutathione. Chloroacetyl chloride + Glutathione <=> S-(2-Chloroacetyl)glutathione + Hydrochloric acid (R07093, EC 2.5.1.18). Catalysed by glutathione S-transferase: 113525098, gstt2, 113528316, mgst1, gstt1b, mgst3b, gsta.1, gsto1, mgst3a; glutathione S-transferase kappa 1: 113533953, 113533954; glutathione S-transferase P: gstp1.
* Chloral hydrate => Trichloroacetate. Chloral hydrate + NAD+ <=> Trichloroacetate + NADH + H+ (R07104, EC 1.2.1.5). Catalysed by aldehyde dehydrogenase (NAD(P)+): aldh3b1 (113528369).
* Chloral hydrate => Trichloroethanol. Chloral hydrate + NADH + H+ <=> Trichloroethanol + NAD+ + H2O (R07105, EC 1.1.1.1). Catalysed by S-(hydroxymethyl)glutathione dehydrogenase / alcohol dehydrogenase: 113524432, 113524435, 113544755, adh5 (113547188).
* Trichloroethanol <=> Trichloroethanol glucuronide. Trichloroethanol + UDP-glucuronate <=> Trichloroethanol glucuronide + UDP (R07106, EC 2.4.1.17). Catalysed by glucuronosyltransferase: 113525355, 113525880, 113528030, 113531294, 113531432, ugt5e1 (113534863), 113535586.
* Trichloroethene => S-(1,2-Dichlorovinyl)glutathione. Trichloroethene + Glutathione <=> S-(1,2-Dichlorovinyl)glutathione + Hydrochloric acid (R07100, EC 2.5.1.18). Catalysed by glutathione S-transferase: 113525098, gstt2, 113528316, mgst1, gstt1b, mgst3b, gsta.1, gsto1, mgst3a; glutathione S-transferase kappa 1: 113533953, 113533954; glutathione S-transferase P: gstp1.
* 2-Bromoacetaldehyde => S-(Formylmethyl)glutathione. 2-Bromoacetaldehyde + Glutathione <=> S-(Formylmethyl)glutathione + Hydrobromic acid (R07116, EC 2.5.1.18). Catalysed by glutathione S-transferase: 113525098, gstt2, 113528316, mgst1, gstt1b, mgst3b, gsta.1, gsto1, mgst3a; glutathione S-transferase kappa 1: 113533953, 113533954; glutathione S-transferase P: gstp1.
* 1,2-Dibromoethane => Glutathione episulfonium ion. 1,2-Dibromoethane + Glutathione + H+ <=> Glutathione episulfonium ion + 2 Hydrobromic acid (R07113, EC 2.5.1.18). Catalysed by glutathione S-transferase: 113525098, gstt2, 113528316, mgst1, gstt1b, mgst3b, gsta.1, gsto1, mgst3a; glutathione S-transferase kappa 1: 113533953, 113533954; glutathione S-transferase P: gstp1.
* Aflatoxin B1-exo-8,9-epoxide => Aflatoxin B1exo-8,9-epoxide-GSH. Aflatoxin B1-exo-8,9-epoxide + Glutathione <=> Aflatoxin B1exo-8,9-epoxide-GSH (R09409, EC 2.5.1.18). Catalysed by glutathione S-transferase: 113525098, gstt2, 113528316, mgst1, gstt1b, mgst3b, gsta.1, gsto1, mgst3a; glutathione S-transferase kappa 1: 113533953, 113533954; glutathione S-transferase P: gstp1.
* Aflatoxin B1-exo-8,9-epoxide => Aflatoxin B1 diol. Aflatoxin B1-exo-8,9-epoxide + H2O <=> Aflatoxin B1 diol (R09410, EC 3.3.2.9). Catalysed by microsomal epoxide hydrolase: ephx5.
* Aflatoxin B1 dialdehyde <=> 1,2,3,4-Tetrahydro-alpha,7-dihydroxy-beta-(hydroxymethyl)-9-methoxy-3,4-dioxocyclopenta[c][1]benzopyran-6-propanal (R09412). Catalysed by aflatoxin B1 aldehyde reductase: akr7a3 (113538058).
* 1,2,3,4-Tetrahydro-alpha,7-dihydroxy-beta-(hydroxymethyl)-9-methoxy-3,4-dioxocyclopenta[c][1]benzopyran-6-propanal <=> 6-[2,3-Dihydroxy-1-(hydroxymethyl)propyl]-1,2-dihydro-7-hydroxy-9-methoxy-cyclopenta[c][1]benzopyran-3,4-dione (R09414). Catalysed by aflatoxin B1 aldehyde reductase: akr7a3.
* Aflatoxin B1 dialdehyde <=> alpha-(1,2-Dihydroxyethyl)-1,2,3,4-tetrahydro-7-hydroxy-9-methoxy-3,4-dioxocyclopenta[c][1]benzopyran-6-acetaldehyde (R09413). Catalysed by aflatoxin B1 aldehyde reductase: akr7a3.
* alpha-(1,2-Dihydroxyethyl)-1,2,3,4-tetrahydro-7-hydroxy-9-methoxy-3,4-dioxocyclopenta[c][1]benzopyran-6-acetaldehyde <=> 6-[2,3-Dihydroxy-1-(hydroxymethyl)propyl]-1,2-dihydro-7-hydroxy-9-methoxy-cyclopenta[c][1]benzopyran-3,4-dione (R09415). Catalysed by aflatoxin B1 aldehyde reductase: akr7a3.
* 7,12-Dimethylbenz[a]anthracene => 1a,11b-Dihydro-4,9-dimethylbenz[a]anthra[3,4-b]oxirene. 7,12-Dimethylbenz[a]anthracene + Oxygen + NADPH + H+ <=> 1a,11b-Dihydro-4,9-dimethylbenz[a]anthra[3,4-b]oxirene + H2O + NADP+ (R09416, EC 1.14.14.1). Catalysed by cytochrome P450 family 1 subfamily B1: cyp1b1.
* 1a,11b-Dihydro-4,9-dimethylbenz[a]anthra[3,4-b]oxirene => trans-3,4-Dihydro-3,4-dihydroxy-7,12-dimethylbenz[a]anthracene. 1a,11b-Dihydro-4,9-dimethylbenz[a]anthra[3,4-b]oxirene + H2O <=> trans-3,4-Dihydro-3,4-dihydroxy-7,12-dimethylbenz[a]anthracene (R09417, EC 3.3.2.9). Catalysed by microsomal epoxide hydrolase: ephx5.
* trans-3,4-Dihydro-3,4-dihydroxy-7,12-dimethylbenz[a]anthracene => (1aalpha,2beta,3alpha,11calpha)-1a,2,3,11c-Tetrahydro-6,11-dimethylbenzo[6,7]phenanthro[3,4-b]oxirene-2,3-diol. trans-3,4-Dihydro-3,4-dihydroxy-7,12-dimethylbenz[a]anthracene + Oxygen + NADPH + H+ <=> (1aalpha,2beta,3alpha,11calpha)-1a,2,3,11c-Tetrahydro-6,11-dimethylbenzo[6,7]phenanthro[3,4-b]oxirene-2,3-diol + H2O + NADP+ (R09418, EC 1.14.14.1). Catalysed by cytochrome P450 family 1 subfamily B1: cyp1b1.
* 4-(N-Nitrosomethylamino)-1-(3-pyridyl)-1-butanone => 4-(Methylnitrosamino)-1-(3-pyridyl)-1-butanol. 4-(N-Nitrosomethylamino)-1-(3-pyridyl)-1-butanone + NADPH + H+ <=> 4-(Methylnitrosamino)-1-(3-pyridyl)-1-butanol + NADP+ (R09420, EC 1.1.1.146, 1.1.1.184). Catalysed by carbonyl reductase 1: cbr1 (113537332), cbr1l (113541450); corticosteroid 11-beta-dehydrogenase isozyme 1: hsd11b1la (113534521).
* Links 4-(Methylnitrosamino)-1-(3-pyridyl)-1-butanol and 4-(Methylnitrosamino)-1-(3-pyridyl)-1-butanol glucuronide. 4-(Methylnitrosamino)-1-(3-pyridyl)-1-butanol + UDP-glucuronate <=> 4-(Methylnitrosamino)-1-(3-pyridyl)-1-butanol glucuronide + UDP (R09426, EC 2.4.1.17). Catalysed by glucuronosyltransferase: 113525355, 113525880, 113528030, 113531294, 113531432, ugt5e1, 113535586.
* Links 4-(Methylnitrosamino)-1-(3-pyridyl)-1-butanol and NNAL-N-glucuronide. 4-(Methylnitrosamino)-1-(3-pyridyl)-1-butanol + UDP-glucuronate <=> NNAL-N-glucuronide + UDP (R09427, EC 2.4.1.17). Catalysed by glucuronosyltransferase: 113525355, 113525880, 113528030, 113531294, 113531432, ugt5e1, 113535586.
* 7,12-Dimethylbenz[a]anthracene => 7,12-Dimethylbenz[a]anthracene 5,6-oxide. 7,12-Dimethylbenz[a]anthracene + Oxygen + NADPH + H+ <=> 7,12-Dimethylbenz[a]anthracene 5,6-oxide + H2O + NADP+ (R09442, EC 1.14.14.1). Catalysed by cytochrome P450 family 1 subfamily B1: cyp1b1.
* 7,12-Dimethylbenz[a]anthracene 5,6-oxide => trans-5,6-Dihydro-5,6-dihydroxy-7,12-dimethylbenz[a]anthracene. 7,12-Dimethylbenz[a]anthracene 5,6-oxide + H2O <=> trans-5,6-Dihydro-5,6-dihydroxy-7,12-dimethylbenz[a]anthracene (R09443, EC 3.3.2.9). Catalysed by microsomal epoxide hydrolase: ephx5.
